A KEGG organism pathway
Organism: Cyclobacterium amurskyense (Prokaryotes > Bacteria > Bacteroidota > Cyclobacterium)
The steps and any description are KEGG's general ones. This genome's genes are matched to them by orthology.
Only part of this genome's gene assignments is listed here.

Reactions:
* (S)-4-Amino-5-oxopentanoate => 5-Aminolevulinate. 5-Aminolevulinate <=> (S)-4-Amino-5-oxopentanoate (R02272, EC 5.4.3.8). Catalysed by glutamate-1-semialdehyde 2,1-aminomutase: CA2015_0104.
* 5-Aminolevulinate => Porphobilinogen. 2 5-Aminolevulinate <=> Porphobilinogen + 2 H2O (R00036, EC 4.2.1.24). Catalysed by porphobilinogen synthase: CA2015_2590.
* Protoporphyrin => Magnesium protoporphyrin. ATP + Protoporphyrin + Magnesium cation + H2O <=> ADP + Orthophosphate + Magnesium protoporphyrin + 2 H+ (R03877, EC 6.6.1.1). Catalysed by magnesium chelatase subunit I: CA2015_1553.

The pathway described above: Porphyrin metabolism - Cyclobacterium amurskyense
KEGG pathway camu00860
Class: Metabolism > Metabolism of cofactors and vitamins

Porphyrins are a group of chemical compounds with the backbone ring structure consisting of four linked pyrrole units. Metal complexes of porphyrins, as well as those of corrinoids with the one-carbon shorter ring structure, play important biological roles. They include iron-containing heme, magnesium-containing chlorophyll, nickel-containing coenzyme F430 and cobalt-containing cobamide (such as vitamin B12 coenzyme) as shown in this map.

Modules complete in this genome:
* Heme biosynthesis, plants and bacteria, glutamate => heme (M00121)
